MapMan bin: Coenzyme metabolism > tetrahydrofolate metabolism > pterin biosynthesis > GTP-cyclohydrolase (GCH1)
Species: Zea mays
Database: MapMan bin assignment (PLAZA 5.0)
Identifier: 7.5.2.1
Parent bin: Coenzyme metabolism > tetrahydrofolate metabolism > pterin biosynthesis

Genes assigned to this bin (2):
- LOC100193984 (GTP cyclohydrolase 1)
- LOC100283069 (uncharacterized LOC100283069)
